L-methionine biosynthesis via de novo pathway in Lentilactobacillus kosonis

Class: Amino-acid biosynthesis. Proteins placed by automatic annotation (unreviewed entries).

Sub-pathway: L-homoserine from L-aspartate
Step 2 of 3: aspartate-semialdehyde dehydrogenase (EC 1.2.1.11). Genes: asd (NBRC111893_1648, A0A401FM99)
  L-aspartate 4-semialdehyde + phosphate + NADP(+) = 4-phospho-L-aspartate + NADPH + H(+) [RHEA:24284]
Step 3 of 3: homoserine dehydrogenase (EC 1.1.1.3). Genes: NBRC111893_650 (A0A401FJF5)
  L-homoserine + NADP(+) = L-aspartate 4-semialdehyde + NADPH + H(+) [RHEA:15761]
